Serine biosynthesis in Kitasatospora setae KM-6054

Genome GCF_000269985.1 (Actinomycetota); 4 of 4 orthologous groups present.

- SerA, Phosphoglycerate dehydrogenase (COG0111; EC 1.1.1.95): KSE_RS04475 (WP_014134081.1, 381 aa), KSE_RS09135 (WP_014135003.1, 333 aa), KSE_RS25285 (WP_014138198.1, 528 aa), KSE_RS36145 (WP_014140355.1, 303 aa)
  (2R)-3-phosphoglycerate + NAD(+) = 3-phosphooxypyruvate + NADH + H(+)
- SerC, Phosphoserine aminotransferase (COG1932; EC 2.6.1.52): KSE_RS22020 (WP_014137551.1, 372 aa)
  (1) O-phospho-L-serine + 2-oxoglutarate = 3-phosphooxypyruvate + L-glutamate. (2) 4-(phosphooxy)-L-threonine + 2-oxoglutarate = (R)-3-hydroxy-2-oxo-4-phosphooxybutanoate + L-glutamate
- SerB, Phosphoserine phosphatase (COG0560; EC 3.1.3.3): KSE_RS16630 (WP_014136483.1, 315 aa), KSE_RS17725 (WP_033259913.1, 267 aa), KSE_RS28260 (WP_014138784.1, 420 aa)
  (1) O-phospho-L-serine + H2O = L-serine + phosphate. (2) O-phospho-D-serine + H2O = D-serine + phosphate
- GlyA, Glycine/serine hydroxymethyltransferase (COG0112; EC 2.1.2.1): KSE_RS01900 (WP_014133563.1, 482 aa), KSE_RS24725 (WP_014138087.1, 420 aa), KSE_RS25110 (WP_014138164.1, 422 aa)
  (6R)-5,10-methylene-5,6,7,8-tetrahydrofolate + glycine + H2O = (6S)-5,6,7,8-tetrahydrofolate + L-serine
